Lipoprotein biosynthesis (signal peptide cleavage) in Mesorhizobium helmanticense

Class: Protein modification. Proteins placed by automatic annotation (unreviewed entries).

Other members. Genes: lspA (C9427_21920, A0A2T4IRS7)
